# Galactose metabolism - Xanthomonas oryzae pv. oryzicola BLS256
KEGG pathway xor00052
Organism: Xanthomonas oryzae pv. oryzicola BLS256 (Prokaryotes > Bacteria > other Gammaproteobacteria > Xanthomonas)
Projected from a reference pathway through KEGG orthologs, so not all of it need apply to this organism.
Class: Metabolism > Carbohydrate metabolism

[Galactonate degradation, De Ley-Doudoroff pathway, galactonate => glycerate-3P (module M00552, complete in this genome)]
1) D-Galactonate => 2-Dehydro-3-deoxy-D-galactonate. D-Galactonate <=> 2-Dehydro-3-deoxy-D-galactonate + H2O (R03033, EC 4.2.1.6). Catalysed by galactonate dehydratase: XOC_2152.
2) 2-Dehydro-3-deoxy-D-galactonate => 2-Dehydro-3-deoxy-6-phospho-D-galactonate. ATP + 2-Dehydro-3-deoxy-D-galactonate <=> ADP + 2-Dehydro-3-deoxy-6-phospho-D-galactonate (R03387, EC 2.7.1.58). Catalysed by 2-dehydro-3-deoxygalactonokinase: XOC_2150.
3) 2-Dehydro-3-deoxy-6-phospho-D-galactonate => D-Glyceraldehyde 3-phosphate. 2-Dehydro-3-deoxy-6-phospho-D-galactonate <=> Pyruvate + D-Glyceraldehyde 3-phosphate (R01064, EC 4.1.2.21). Catalysed by 2-dehydro-3-deoxyphosphogalactonate aldolase: XOC_2153.
4) D-Glyceraldehyde 3-phosphate => 3-Phospho-D-glyceroyl phosphate. D-Glyceraldehyde 3-phosphate + Orthophosphate + NAD+ <=> 3-Phospho-D-glyceroyl phosphate + NADH + H+ (R01061, EC 1.2.1.12). Catalysed by glyceraldehyde 3-phosphate dehydrogenase (phosphorylating): gap (XOC_3592).
5) 3-Phospho-D-glyceroyl phosphate => 3-Phospho-D-glycerate. ATP + 3-Phospho-D-glycerate <=> ADP + 3-Phospho-D-glyceroyl phosphate (R01512, EC 2.7.2.3). Catalysed by phosphoglycerate kinase: pgk (XOC_3589).

[Further reactions]
- D-Galactose <=> alpha-D-Galactose (R10619, EC 5.1.3.3). Catalysed by aldose 1-epimerase: XOC_3425.
- D-Tagatose 6-phosphate <=> D-Tagatose 1,6-bisphosphate. D-Tagatose 6-phosphate + ATP <=> D-Tagatose 1,6-bisphosphate + ADP (R03236, EC 2.7.1.11). Catalysed by ATP-dependent phosphofructokinase / diphosphate-dependent phosphofructokinase: XOC_3700.
- D-Galactose => D-Galactono-1,4-lactone. D-Galactose + NAD+ <=> D-Galactono-1,4-lactone + NADH + H+ (R01094, EC 1.1.1.48). Catalysed by D-galactose 1-dehydrogenase: XOC_0862.
- D-Galactose => D-Galactono-1,4-lactone. D-Galactose + NADP+ <=> D-Galactono-1,4-lactone + NADPH + H+ (R01097, EC 1.1.1.48). Catalysed by D-galactose 1-dehydrogenase: XOC_0862.
- Lactose => alpha-D-Glucose + D-Galactose. Lactose + H2O <=> alpha-D-Glucose + D-Galactose (R01678, EC 3.2.1.23). Catalysed by beta-galactosidase: XOC_0755, XOC_3201.
- alpha-D-Glucose <=> alpha-D-Glucose 6-phosphate. ATP + alpha-D-Glucose <=> ADP + alpha-D-Glucose 6-phosphate (R01786, EC 2.7.1.2). Catalysed by glucokinase: glk (XOC_2608), glk (XOC_3255).
- Galactan => D-Galactose. Galactan + H2O <=> D-Galactose + Galactan (R01105, EC 3.2.1.23). Catalysed by beta-galactosidase: XOC_0755, XOC_3201; beta-galactosidase: XOC_3273.
- D-Glucose 1-phosphate <=> UDP-glucose. UTP + D-Glucose 1-phosphate <=> Diphosphate + UDP-glucose (R00289, EC 2.7.7.9). Catalysed by UTP--glucose-1-phosphate uridylyltransferase: XOC_2687.
- D-Glucose 1-phosphate <=> alpha-D-Glucose 6-phosphate (R00959, EC 5.4.2.2). Catalysed by phosphomannomutase / phosphoglucomutase: xanA (XOC_3841), XOC_4230.

[Modules complete in this genome]
- Galactonate degradation, De Ley-Doudoroff pathway, galactonate => glycerate-3P (M00552)
